MapMan bin: Cell wall organisation > Casparian strip formation > regulatory protein (ESB1)
Species: Saccharum spontaneum
Database: MapMan bin assignment (PLAZA 5.0)
Identifier: 21.10.2
Parent bin: Cell wall organisation > Casparian strip formation

Genes assigned to this bin (4):
- Sspon.01G0052140-1C
- Sspon.01G0052140-2P
- Sspon.03G0020990-2B
- Sspon.01G0052140-1P
